# Peroxisome - Janthinobacterium sp. HH102
KEGG pathway jah04146
Organism: Janthinobacterium sp. HH102 (Prokaryotes > Bacteria > Betaproteobacteria > Janthinobacterium)
Derived from the reference map by orthology, which does not show that the pathway is active here.
Class: Cellular Processes > Transport and catabolism

[Genes]
JAB4_048630: Phytanoyl-CoA dioxygenase (PhyH) [K00477; EC 1.14.11.18]
JAB4_003940: Long-chain-fatty-acid--CoA ligase FadD15 [K01897; EC 6.2.1.3]
lcfB (JAB4_025250): Long-chain-fatty-acid--CoA ligase [K01897; EC 6.2.1.3]
fadD_1 (JAB4_056150): Long-chain-fatty-acid--CoA ligase [K01897; EC 6.2.1.3]
fadD_2 (JAB4_056160): Long-chain-fatty-acid--CoA ligase [K01897; EC 6.2.1.3]
nudC (JAB4_000330): NADH pyrophosphatase [K03426; EC 3.6.1.22]
JAB4_021970: hypothetical protein [K00803; EC 2.5.1.26]
icd_1 (JAB4_018130): Isocitrate dehydrogenase [NADP] [K00031; EC 1.1.1.42]
icd_2 (JAB4_034830): Isocitrate dehydrogenase [NADP] [K00031; EC 1.1.1.42]
liuE (JAB4_001950): 3-hydroxy-3-isohexenylglutaryl-CoA/hydroxy-methylglutaryl-CoA lyase [K01640; EC 4.1.3.4]
cat (JAB4_010360): Catalase [K03781; EC 1.11.1.6]
katA (JAB4_030920): Catalase [K03781; EC 1.11.1.6]
katE (JAB4_048820): Catalase HPII [K03781; EC 1.11.1.6]
JAB4_017220: Superoxide dismutase [K04564; EC 1.15.1.1]
